Organism: Mus musculus (translated from human by orthology)
Evidence: text mining, prediction, high-throughput screens or automatic expansion of pathway diagrams; not curated as such by hand

Text-mined or predicted regulation:
1. Fos (Protein c-Fos) regulates transcription of [this gene product] [ENCODE-proximal, PAZAR, DoRothEA confidence D; PMID 20139302]
2. Transcription factors without a cited paper, each regulates transcription of [this gene product]: Cebpz, Rara [ReMap, DoRothEA confidence D]; Ctcf, E2f4, Egr1, Ets1, Foxa1, Spi1, Stat1, Tfap2c, Vdr [PAZAR, DoRothEA confidence D]; Irf3 [ARACNe-GTEx, ENCODE-proximal, ReMap, DoRothEA confidence C]; Nfya, Nfyb, Sp1, Sp2, Zeb1 [ENCODE-proximal]

Target: Fbxo24
Identifier: Q9D417
Protein name: F-box only protein 24